# Nutrient uptake > metal homeostasis > iron > regulation > signal transduction factor (PRI1)

Organism: Acer truncatum
Source: MapMan bin assignment (PLAZA 5.0)

Genes assigned to this bin (5):
- Atru.chr10.2107
- Atru.chr2.3184
- Atru.chr2.3194
- Atru.chr4.2092
- Atru.chr6.3130

Identifier: 25.4.2.1.2
Parent bin: Nutrient uptake > metal homeostasis > iron > regulation
